Organism: Secale cereale
Source: MapMan bin assignment (PLAZA 5.0)

Genes assigned to this bin (3):
- GWHGASIY001989
- GWHGASIY042336
- GWHGASIY011946

MapMan bin: Coenzyme metabolism > chlorophyll metabolism > chlorophyll biosynthesis > protochlorophyllide oxidoreductase (POR) activities > light-dependent POR
Identifier: 7.13.1.4.1
Parent bin: Coenzyme metabolism > chlorophyll metabolism > chlorophyll biosynthesis > protochlorophyllide oxidoreductase (POR) activities
